Pathway: Phenylalanine metabolism - Candidatus Koribacter versatilis
KEGG pathway aba00360
Organism: Candidatus Koribacter versatilis (Prokaryotes > Bacteria > Acidobacteriota > Korobacter)
The steps and any description are KEGG's general ones. This genome's genes are matched to them by orthology.
Class: Metabolism > Amino acid metabolism

Reactions
  (3S)-3-Hydroxyadipyl-CoA => 3-Oxoadipyl-CoA. (3S)-3-Hydroxyadipyl-CoA + NAD+ <=> 3-Oxoadipyl-CoA + NADH + H+ (R06941, EC 1.1.1.157). Catalysed by 3-hydroxybutyryl-CoA dehydrogenase: Acid345_1212, Acid345_2761, Acid345_4328.
  Phenylpyruvate <=> L-Phenylalanine. L-Phenylalanine + 2-Oxoglutarate <=> Phenylpyruvate + L-Glutamate (R00694, EC 2.6.1.1, 2.6.1.9). Catalysed by aspartate aminotransferase: Acid345_0568; histidinol-phosphate aminotransferase: Acid345_3684, Acid345_3031, Acid345_3864.
  Phenylpyruvate => 2-Hydroxyphenylacetate. Phenylpyruvate + Oxygen <=> 2-Hydroxyphenylacetate + CO2 (R01372, EC 1.13.11.27). Catalysed by 4-hydroxyphenylpyruvate dioxygenase: Acid345_2004.
  Phenylacetaldehyde <=> Phenylacetic acid. Phenylacetaldehyde + NAD+ + H2O <=> Phenylacetic acid + NADH + H+ (R02536, EC 1.2.1.39). Catalysed by phenylacetaldehyde dehydrogenase: Acid345_1381.
  2-Phenylacetamide => Phenylacetic acid. 2-Phenylacetamide + H2O <=> Phenylacetic acid + Ammonia (R02540, EC 3.5.1.4). Catalysed by amidase: Acid345_1685, Acid345_2294, Acid345_1019.
  L-Phenylalanine => 2-Phenylacetamide. L-Phenylalanine + Oxygen <=> 2-Phenylacetamide + CO2 (R00698, EC 1.11.1.21). Catalysed by catalase-peroxidase: Acid345_1356.
  L-Phenylalanine => Phenethylamine. L-Phenylalanine <=> Phenethylamine + CO2 (R00699, EC 4.1.1.28). Catalysed by aromatic-L-amino-acid/L-tryptophan decarboxylase: Acid345_2160, Acid345_0934, Acid345_1282.
  L-Phenylalanine => L-Tyrosine. Tetrahydrobiopterin + L-Phenylalanine + Oxygen <=> Dihydrobiopterin + L-Tyrosine + H2O (R01795, EC 1.14.16.1). Catalysed by phenylalanine-4-hydroxylase: Acid345_1076.
